A KEGG organism pathway
Organism: Plantibacter sp. PA-3-X8 (Prokaryotes > Bacteria > Actinomycetota > Plantibacter)
Projected from a reference pathway through KEGG orthologs, so not all of it need apply to this organism.
Only part of this genome's gene assignments is listed here.

## Genes
* EAO79_16130: undecaprenyl/decaprenyl-phosphate alpha-N-acetylglucosaminyl 1-phosphate transferase [K02851; EC 2.7.8.33, 2.7.8.35]

The pathway described above: O-Antigen repeat unit biosynthesis - Plantibacter sp. PA-3-X8
KEGG pathway plap00542
Class: Metabolism > Glycan biosynthesis and metabolism
